One subsystem of Path2Models BMID000000141629, a genome-scale metabolic model of Ralstonia solanacearum PSI07: 3 reactions and 1 gene.
The model assigns no subsystems; reactions are grouped by the KEGG pathway of their KEGG reaction, so a group may be only a fragment of its pathway. Arrows are two-way because the pipeline did not curate directions.

reaction | equation | compartment | EC | gene rule | PMID
D-Arginine:2-oxoglutarate aminotransferase | D-argininium(1+) + a 2-oxocarboxylate ⇌ 5-guanidino-2-oxopentanoate + a D-amino acid | intracellular | 2.6.1.21 | RPSI07_mp0612 | -
D-Ornithine:2-oxoglutarate aminotransferase | D-ornithinium(1+) + a 2-oxocarboxylate ⇌ 5-amino-2-oxopentanoic acid zwitterion + a D-amino acid | intracellular | 2.6.1.21 | RPSI07_mp0612 | -
D-Ornithine:oxygen oxidoreductase (deaminating) | NH4(+) + 5-amino-2-oxopentanoic acid zwitterion + hydrogen peroxide ⇌ D-ornithinium(1+) + H2O + dioxygen | intracellular | 1.4.3.3 | RPSI07_mp0612 | -

Subsystem: D-Arginine and D-ornithine metabolism